Cryptococcus neoformans var. grubii H99 (sysyboom/iCNG99): Degradation of flavonoids
Organism: Cryptococcus neoformans
14 reactions and 8 genes.

1. daidzein 7-O-glucoside glucohydrolase (R13051_c), EC 3.2.1.21
   H2O + Daidzin => H+ + Daidzein + beta-D-Glucose  (cytoplasm)
   Genes: CNAG_06985 or CNAG_07600 or CNAG_06936 or CNAG_07707 or CNAG_05369 or CNAG_06931
   Note: homology;annotation

2. genistein 7-O-beta-D-glucoside glucohydrolase (R13052_c), EC 3.2.1.21
   H2O + Genistin => H+ + Genistein + beta-D-Glucose  (cytoplasm)
   Genes: CNAG_06985 or CNAG_07600 or CNAG_06936 or CNAG_07707 or CNAG_05369 or CNAG_06931
   Note: homology;annotation

3. daidzein 7-O-glucoside glucohydrolase (R13051_ex), EC 3.2.1.21
   H2O + Daidzin => H+ + Daidzein + beta-D-Glucose  (extracellular)
   Genes: CNAG_06985 or CNAG_07600 or CNAG_06936 or CNAG_07707 or CNAG_05369 or CNAG_06931
   Note: homology;annotation

4. genistein 7-O-beta-D-glucoside glucohydrolase (R13052_ex), EC 3.2.1.21
   H2O + Genistin => H+ + Genistein + beta-D-Glucose  (extracellular)
   Genes: CNAG_06985 or CNAG_07600 or CNAG_06936 or CNAG_07707 or CNAG_05369 or CNAG_06931
   Note: homology;annotation

5. quercetin 3-O-glucoside glucohydrolase (R13065_ex), EC 3.2.1.21
   Isoquercitrin + H2O => Quercetin + beta-D-Glucose  (extracellular)
   Genes: CNAG_06985 or CNAG_07600 or CNAG_06936 or CNAG_07707 or CNAG_05369 or CNAG_06931
   Note: homology;annotation

6. naringenin 7-O-beta-D-glucoside glucohydrolase (R13081_ex), EC 3.2.1.21
   Naringenin 7-O-beta-D-glucoside + H2O => Naringenin + beta-D-Glucose  (extracellular)
   Genes: CNAG_06985 or CNAG_07600 or CNAG_06936 or CNAG_07707 or CNAG_05369 or CNAG_06931
   Note: homology;annotation

7. daidzein 7-O-glucoside glucohydrolase (R13051_n), EC 3.2.1.21
   H2O + Daidzin => H+ + Daidzein + beta-D-Glucose  (nucleus)
   Genes: CNAG_06985 or CNAG_07600 or CNAG_06936 or CNAG_07707 or CNAG_05369 or CNAG_06931
   Note: homology;annotation

8. genistein 7-O-beta-D-glucoside glucohydrolase (R13052_n), EC 3.2.1.21
   H2O + Genistin => H+ + Genistein + beta-D-Glucose  (nucleus)
   Genes: CNAG_06985 or CNAG_07600 or CNAG_06936 or CNAG_07707 or CNAG_05369 or CNAG_06931
   Note: homology;annotation

9. quercetin 3-O-glucoside glucohydrolase (R13065_n), EC 3.2.1.21
   Isoquercitrin + H2O => Quercetin + beta-D-Glucose  (nucleus)
   Genes: CNAG_06985 or CNAG_07600 or CNAG_06936 or CNAG_07707 or CNAG_05369 or CNAG_06931
   Note: homology;annotation

10. naringenin 7-O-beta-D-glucoside glucohydrolase (R13081_n), EC 3.2.1.21
   Naringenin 7-O-beta-D-glucoside + H2O => Naringenin + beta-D-Glucose  (nucleus)
   Genes: CNAG_06985 or CNAG_07600 or CNAG_06936 or CNAG_07707 or CNAG_05369 or CNAG_06931
   Note: homology;annotation

11. rutin rhamnohydrolase (R13063_c), EC 3.2.1.40
   Rutin + H2O => Isoquercitrin + beta-L-Rhamnose  (cytoplasm)
   Genes: CNAG_02587 or CNAG_03575
   Note: homology;annotation

12. quercetin 3-O-glucoside glucohydrolase (R13065_c), EC 3.2.1.21
   Isoquercitrin + H2O => Quercetin + beta-D-Glucose  (cytoplasm)
   Genes: CNAG_06985 or CNAG_07600 or CNAG_06936 or CNAG_07707 or CNAG_05369 or CNAG_06931
   Note: homology;annotation

13. naringin rhamnohydrolase (R13064_c), EC 3.2.1.40
   Naringin + H2O => Naringenin 7-O-beta-D-glucoside + beta-L-Rhamnose  (cytoplasm)
   Genes: CNAG_02587 or CNAG_03575
   Note: homology;annotation

14. naringenin 7-O-beta-D-glucoside glucohydrolase (R13081_c), EC 3.2.1.21
   Naringenin 7-O-beta-D-glucoside + H2O => Naringenin + beta-D-Glucose  (cytoplasm)
   Genes: CNAG_06985 or CNAG_07600 or CNAG_06936 or CNAG_07707 or CNAG_05369 or CNAG_06931
   Note: homology;annotation

Genes: CNAG_06985, CNAG_07600, CNAG_06936, CNAG_07707, CNAG_05369, CNAG_06931, CNAG_02587, CNAG_03575